Organism: Miscanthus sinensis
Source: MapMan bin assignment (PLAZA 5.0)

Genes assigned to this bin (33):
Misin01G306100, Misin01G456200, Misin01G456300, Misin02G444200, Misin02G444300, Misin03G094500, Misin03G309800, Misin03G309900, Misin03G310000, Misin03G310200, Misin03G310300, Misin04G105100, Misin04G334600, Misin04G334700, Misin04G334800, Misin09G203600, Misin10G164800, Misin11G148100, Misin12G058100, Misin12G162800, Misin12G276400, Misin12G276500, Misin14G066600, Misin14G066700, Misin14G101200,
Misin14G101500, Misin15G119400, Misin15G119800, MisinT088900, MisinT089000, MisinT147400, MisinT147700, MisinT147900

MapMan bin: Solute transport > carrier-mediated transport > MFS superfamily > SP family > polyol/monosaccharide transporter (PLT)
Identifier: 24.2.2.1.7
Parent bin: Solute transport > carrier-mediated transport > MFS superfamily > SP family
